AGORA2 Flavobacterium cheniae CGMCC 16844: Exchange/demand reaction
Organism: Flavobacterium cheniae CGMCC 16844
73 reactions and 99 genes.

1. Demand for ATP, Cytosolic (DM_atp_c_)
   ATP + H2O → ADP + H+ + phosphate  (cytosol)

2. DNA replication (dreplication)
   → DNA replication  (cytosol)
   Genes: Flavobacterium_cheniae_CGMCC_16844__.RAST.CDS.252 and Flavobacterium_cheniae_CGMCC_16844__.RAST.CDS.2054 and Flavobacterium_cheniae_CGMCC_16844__.RAST.CDS.1526 and unknown gene and Flavobacterium_cheniae_CGMCC_16844__.RAST.CDS.212 and Flavobacterium_cheniae_CGMCC_16844__.RAST.CDS.912 and unknown gene and Flavobacterium_cheniae_CGMCC_16844__.RAST.CDS.2491 and Flavobacterium_cheniae_CGMCC_16844__.RAST.CDS.2314 and Flavobacterium_cheniae_CGMCC_16844__.RAST.CDS.425 and unknown gene and Flavobacterium_cheniae_CGMCC_16844__.RAST.CDS.1902 and unknown gene and Flavobacterium_cheniae_CGMCC_16844__.RAST.CDS.1904 and Flavobacterium_cheniae_CGMCC_16844__.RAST.CDS.1284 and unknown genes and (Flavobacterium_cheniae_CGMCC_16844__.RAST.CDS.1378 or Flavobacterium_cheniae_CGMCC_16844__.RAST.CDS.1377 or Flavobacterium_cheniae_CGMCC_16844__.RAST.CDS.1766) and (Flavobacterium_cheniae_CGMCC_16844__.RAST.CDS.6 or Flavobacterium_cheniae_CGMCC_16844__.RAST.CDS.7) and unknown gene and Flavobacterium_cheniae_CGMCC_16844__.RAST.CDS.258 and Flavobacterium_cheniae_CGMCC_16844__.RAST.CDS.2363 and Flavobacterium_cheniae_CGMCC_16844__.RAST.CDS.1278

3. Protein biosynthesis (pbiosynthesis)
   → Protein biosynthesis  (cytosol)
   Genes: Flavobacterium_cheniae_CGMCC_16844__.RAST.CDS.652 and unknown gene and Flavobacterium_cheniae_CGMCC_16844__.RAST.CDS.960 and Flavobacterium_cheniae_CGMCC_16844__.RAST.CDS.2297 and Flavobacterium_cheniae_CGMCC_16844__.RAST.CDS.2283 and Flavobacterium_cheniae_CGMCC_16844__.RAST.CDS.1516 and Flavobacterium_cheniae_CGMCC_16844__.RAST.CDS.673 and Flavobacterium_cheniae_CGMCC_16844__.RAST.CDS.1972 and Flavobacterium_cheniae_CGMCC_16844__.RAST.CDS.1373 and Flavobacterium_cheniae_CGMCC_16844__.RAST.CDS.1453 and Flavobacterium_cheniae_CGMCC_16844__.RAST.CDS.1986 and Flavobacterium_cheniae_CGMCC_16844__.RAST.CDS.1280 and Flavobacterium_cheniae_CGMCC_16844__.RAST.CDS.653 and Flavobacterium_cheniae_CGMCC_16844__.RAST.CDS.973 and Flavobacterium_cheniae_CGMCC_16844__.RAST.CDS.2282 and Flavobacterium_cheniae_CGMCC_16844__.RAST.CDS.1994 and Flavobacterium_cheniae_CGMCC_16844__.RAST.CDS.665 and Flavobacterium_cheniae_CGMCC_16844__.RAST.CDS.1776 and Flavobacterium_cheniae_CGMCC_16844__.RAST.CDS.2233 and unknown gene and Flavobacterium_cheniae_CGMCC_16844__.RAST.CDS.914 and Flavobacterium_cheniae_CGMCC_16844__.RAST.CDS.668 and Flavobacterium_cheniae_CGMCC_16844__.RAST.CDS.1808 and Flavobacterium_cheniae_CGMCC_16844__.RAST.CDS.869 and Flavobacterium_cheniae_CGMCC_16844__.RAST.CDS.672 and Flavobacterium_cheniae_CGMCC_16844__.RAST.CDS.418 and Flavobacterium_cheniae_CGMCC_16844__.RAST.CDS.680 and Flavobacterium_cheniae_CGMCC_16844__.RAST.CDS.323 and Flavobacterium_cheniae_CGMCC_16844__.RAST.CDS.1282 and Flavobacterium_cheniae_CGMCC_16844__.RAST.CDS.1281 and Flavobacterium_cheniae_CGMCC_16844__.RAST.CDS.671 and Flavobacterium_cheniae_CGMCC_16844__.RAST.CDS.870 and Flavobacterium_cheniae_CGMCC_16844__.RAST.CDS.663 and Flavobacterium_cheniae_CGMCC_16844__.RAST.CDS.676 and Flavobacterium_cheniae_CGMCC_16844__.RAST.CDS.658 and Flavobacterium_cheniae_CGMCC_16844__.RAST.CDS.677 and Flavobacterium_cheniae_CGMCC_16844__.RAST.CDS.1573 and Flavobacterium_cheniae_CGMCC_16844__.RAST.CDS.670 and Flavobacterium_cheniae_CGMCC_16844__.RAST.CDS.661 and Flavobacterium_cheniae_CGMCC_16844__.RAST.CDS.675 and Flavobacterium_cheniae_CGMCC_16844__.RAST.CDS.269 and Flavobacterium_cheniae_CGMCC_16844__.RAST.CDS.1775 and Flavobacterium_cheniae_CGMCC_16844__.RAST.CDS.2241 and Flavobacterium_cheniae_CGMCC_16844__.RAST.CDS.2064 and unknown gene and Flavobacterium_cheniae_CGMCC_16844__.RAST.CDS.659 and Flavobacterium_cheniae_CGMCC_16844__.RAST.CDS.681 and Flavobacterium_cheniae_CGMCC_16844__.RAST.CDS.998 and Flavobacterium_cheniae_CGMCC_16844__.RAST.CDS.674 and Flavobacterium_cheniae_CGMCC_16844__.RAST.CDS.2412 and Flavobacterium_cheniae_CGMCC_16844__.RAST.CDS.507 and Flavobacterium_cheniae_CGMCC_16844__.RAST.CDS.2285 and Flavobacterium_cheniae_CGMCC_16844__.RAST.CDS.655 and Flavobacterium_cheniae_CGMCC_16844__.RAST.CDS.539 and Flavobacterium_cheniae_CGMCC_16844__.RAST.CDS.1995 and Flavobacterium_cheniae_CGMCC_16844__.RAST.CDS.654 and Flavobacterium_cheniae_CGMCC_16844__.RAST.CDS.660 and Flavobacterium_cheniae_CGMCC_16844__.RAST.CDS.1871 and Flavobacterium_cheniae_CGMCC_16844__.RAST.CDS.650 and Flavobacterium_cheniae_CGMCC_16844__.RAST.CDS.666 and Flavobacterium_cheniae_CGMCC_16844__.RAST.CDS.678 and Flavobacterium_cheniae_CGMCC_16844__.RAST.CDS.871 and Flavobacterium_cheniae_CGMCC_16844__.RAST.CDS.2116 and Flavobacterium_cheniae_CGMCC_16844__.RAST.CDS.1711 and unknown gene and Flavobacterium_cheniae_CGMCC_16844__.RAST.CDS.664 and Flavobacterium_cheniae_CGMCC_16844__.RAST.CDS.1872 and Flavobacterium_cheniae_CGMCC_16844__.RAST.CDS.1331 and Flavobacterium_cheniae_CGMCC_16844__.RAST.CDS.1993 and Flavobacterium_cheniae_CGMCC_16844__.RAST.CDS.2207 and Flavobacterium_cheniae_CGMCC_16844__.RAST.CDS.669 and unknown gene and Flavobacterium_cheniae_CGMCC_16844__.RAST.CDS.2337 and Flavobacterium_cheniae_CGMCC_16844__.RAST.CDS.947 and unknown gene and Flavobacterium_cheniae_CGMCC_16844__.RAST.CDS.662 and Flavobacterium_cheniae_CGMCC_16844__.RAST.CDS.667

4. RNA transcription (rtranscription)
   → RNA transcription  (cytosol)
   Genes: Flavobacterium_cheniae_CGMCC_16844__.RAST.CDS.1599 and unknown genes and Flavobacterium_cheniae_CGMCC_16844__.RAST.CDS.1997 and unknown gene and Flavobacterium_cheniae_CGMCC_16844__.RAST.CDS.2118 and Flavobacterium_cheniae_CGMCC_16844__.RAST.CDS.2339 and unknown gene and Flavobacterium_cheniae_CGMCC_16844__.RAST.CDS.855 and Flavobacterium_cheniae_CGMCC_16844__.RAST.CDS.1996 and Flavobacterium_cheniae_CGMCC_16844__.RAST.CDS.477 and Flavobacterium_cheniae_CGMCC_16844__.RAST.CDS.651 and Flavobacterium_cheniae_CGMCC_16844__.RAST.CDS.1540

Boundary reactions, cytosol, leaves the system: 4-Hydroxy-benzyl alcohol; 5-deoxyribose.

Boundary reactions, extracellular space, both ways: 1,2-Diacyl-sn-glycerol (dioctadecanoyl, n-C18:0); meso-2,6-Diaminoheptanedioate; 2-Hydroxyphenylacetate; Adenosine; Adenosylcobalamin; L-arginine; L-aspartate; benzoate; Benzamide; calcium(2+); Cob(I)alamin; Cob(II)alamin; Cadmium; Chloride; Carbon dioxide; Co2+; Cu2+; Cytidine; 2-deoxyadenosine; Deoxycytidine; Deoxyguanosine; Deoxyinosine; Deoxyuridine; Fe2+; Fe3+; glycolaldehyde; L-glutamate; Guanosine; Reduced glutathione; proton; Water; Hydrogen sulfide; Hexadecanoate (n-C16:0); Hg2+; Indole; Inosine; potassium; L-leucine; L-methionine; magnesium; Mn2+; Menaquinone 7; Sodium; Ammonium; NMN; O2; octadecanoate (n-C18:0); Ornithine; Lead; Protoheme; hydrogenphosphate; Diphosphate; Putrescine; L-serine; Siroheme; sulfate; Spermidine; Succinate; Thiamin; L-threonine; Thymidine; L-tryptophan; tetradecanoate (n-C14:0); L-tyrosine; Uridine; Zinc.

Boundary reactions, cytosol, both ways: Produced biomass.

Genes: Flavobacterium_cheniae_CGMCC_16844__.RAST.CDS.252, Flavobacterium_cheniae_CGMCC_16844__.RAST.CDS.2054, Flavobacterium_cheniae_CGMCC_16844__.RAST.CDS.1526, Flavobacterium_cheniae_CGMCC_16844__.RAST.CDS.212, Flavobacterium_cheniae_CGMCC_16844__.RAST.CDS.912, Flavobacterium_cheniae_CGMCC_16844__.RAST.CDS.2491, Flavobacterium_cheniae_CGMCC_16844__.RAST.CDS.2314, Flavobacterium_cheniae_CGMCC_16844__.RAST.CDS.425, Flavobacterium_cheniae_CGMCC_16844__.RAST.CDS.1902, Flavobacterium_cheniae_CGMCC_16844__.RAST.CDS.1904, Flavobacterium_cheniae_CGMCC_16844__.RAST.CDS.1284, Flavobacterium_cheniae_CGMCC_16844__.RAST.CDS.1378, Flavobacterium_cheniae_CGMCC_16844__.RAST.CDS.1377, Flavobacterium_cheniae_CGMCC_16844__.RAST.CDS.1766, Flavobacterium_cheniae_CGMCC_16844__.RAST.CDS.6, Flavobacterium_cheniae_CGMCC_16844__.RAST.CDS.7, Flavobacterium_cheniae_CGMCC_16844__.RAST.CDS.258, Flavobacterium_cheniae_CGMCC_16844__.RAST.CDS.2363, Flavobacterium_cheniae_CGMCC_16844__.RAST.CDS.1278, Flavobacterium_cheniae_CGMCC_16844__.RAST.CDS.652, Flavobacterium_cheniae_CGMCC_16844__.RAST.CDS.960, Flavobacterium_cheniae_CGMCC_16844__.RAST.CDS.2297, Flavobacterium_cheniae_CGMCC_16844__.RAST.CDS.2283, Flavobacterium_cheniae_CGMCC_16844__.RAST.CDS.1516, Flavobacterium_cheniae_CGMCC_16844__.RAST.CDS.673, Flavobacterium_cheniae_CGMCC_16844__.RAST.CDS.1972, Flavobacterium_cheniae_CGMCC_16844__.RAST.CDS.1373, Flavobacterium_cheniae_CGMCC_16844__.RAST.CDS.1453, Flavobacterium_cheniae_CGMCC_16844__.RAST.CDS.1986, Flavobacterium_cheniae_CGMCC_16844__.RAST.CDS.1280, Flavobacterium_cheniae_CGMCC_16844__.RAST.CDS.653, Flavobacterium_cheniae_CGMCC_16844__.RAST.CDS.973, Flavobacterium_cheniae_CGMCC_16844__.RAST.CDS.2282, Flavobacterium_cheniae_CGMCC_16844__.RAST.CDS.1994, Flavobacterium_cheniae_CGMCC_16844__.RAST.CDS.665, Flavobacterium_cheniae_CGMCC_16844__.RAST.CDS.1776, Flavobacterium_cheniae_CGMCC_16844__.RAST.CDS.2233, Flavobacterium_cheniae_CGMCC_16844__.RAST.CDS.914, Flavobacterium_cheniae_CGMCC_16844__.RAST.CDS.668, Flavobacterium_cheniae_CGMCC_16844__.RAST.CDS.1808, Flavobacterium_cheniae_CGMCC_16844__.RAST.CDS.869, Flavobacterium_cheniae_CGMCC_16844__.RAST.CDS.672, Flavobacterium_cheniae_CGMCC_16844__.RAST.CDS.418, Flavobacterium_cheniae_CGMCC_16844__.RAST.CDS.680, Flavobacterium_cheniae_CGMCC_16844__.RAST.CDS.323, Flavobacterium_cheniae_CGMCC_16844__.RAST.CDS.1282, Flavobacterium_cheniae_CGMCC_16844__.RAST.CDS.1281, Flavobacterium_cheniae_CGMCC_16844__.RAST.CDS.671, Flavobacterium_cheniae_CGMCC_16844__.RAST.CDS.870, Flavobacterium_cheniae_CGMCC_16844__.RAST.CDS.663, Flavobacterium_cheniae_CGMCC_16844__.RAST.CDS.676, Flavobacterium_cheniae_CGMCC_16844__.RAST.CDS.658, Flavobacterium_cheniae_CGMCC_16844__.RAST.CDS.677, Flavobacterium_cheniae_CGMCC_16844__.RAST.CDS.1573, Flavobacterium_cheniae_CGMCC_16844__.RAST.CDS.670, Flavobacterium_cheniae_CGMCC_16844__.RAST.CDS.661, Flavobacterium_cheniae_CGMCC_16844__.RAST.CDS.675, Flavobacterium_cheniae_CGMCC_16844__.RAST.CDS.269, Flavobacterium_cheniae_CGMCC_16844__.RAST.CDS.1775, Flavobacterium_cheniae_CGMCC_16844__.RAST.CDS.2241, Flavobacterium_cheniae_CGMCC_16844__.RAST.CDS.2064, Flavobacterium_cheniae_CGMCC_16844__.RAST.CDS.659, Flavobacterium_cheniae_CGMCC_16844__.RAST.CDS.681, Flavobacterium_cheniae_CGMCC_16844__.RAST.CDS.998, Flavobacterium_cheniae_CGMCC_16844__.RAST.CDS.674, Flavobacterium_cheniae_CGMCC_16844__.RAST.CDS.2412, Flavobacterium_cheniae_CGMCC_16844__.RAST.CDS.507, Flavobacterium_cheniae_CGMCC_16844__.RAST.CDS.2285, Flavobacterium_cheniae_CGMCC_16844__.RAST.CDS.655, Flavobacterium_cheniae_CGMCC_16844__.RAST.CDS.539, Flavobacterium_cheniae_CGMCC_16844__.RAST.CDS.1995, Flavobacterium_cheniae_CGMCC_16844__.RAST.CDS.654, Flavobacterium_cheniae_CGMCC_16844__.RAST.CDS.660, Flavobacterium_cheniae_CGMCC_16844__.RAST.CDS.1871, Flavobacterium_cheniae_CGMCC_16844__.RAST.CDS.650, Flavobacterium_cheniae_CGMCC_16844__.RAST.CDS.666, Flavobacterium_cheniae_CGMCC_16844__.RAST.CDS.678, Flavobacterium_cheniae_CGMCC_16844__.RAST.CDS.871, Flavobacterium_cheniae_CGMCC_16844__.RAST.CDS.2116, Flavobacterium_cheniae_CGMCC_16844__.RAST.CDS.1711, Flavobacterium_cheniae_CGMCC_16844__.RAST.CDS.664, Flavobacterium_cheniae_CGMCC_16844__.RAST.CDS.1872, Flavobacterium_cheniae_CGMCC_16844__.RAST.CDS.1331, Flavobacterium_cheniae_CGMCC_16844__.RAST.CDS.1993, Flavobacterium_cheniae_CGMCC_16844__.RAST.CDS.2207, Flavobacterium_cheniae_CGMCC_16844__.RAST.CDS.669, Flavobacterium_cheniae_CGMCC_16844__.RAST.CDS.2337, Flavobacterium_cheniae_CGMCC_16844__.RAST.CDS.947, Flavobacterium_cheniae_CGMCC_16844__.RAST.CDS.662, Flavobacterium_cheniae_CGMCC_16844__.RAST.CDS.667, Flavobacterium_cheniae_CGMCC_16844__.RAST.CDS.1599, Flavobacterium_cheniae_CGMCC_16844__.RAST.CDS.1997, Flavobacterium_cheniae_CGMCC_16844__.RAST.CDS.2118, Flavobacterium_cheniae_CGMCC_16844__.RAST.CDS.2339, Flavobacterium_cheniae_CGMCC_16844__.RAST.CDS.855, Flavobacterium_cheniae_CGMCC_16844__.RAST.CDS.1996, Flavobacterium_cheniae_CGMCC_16844__.RAST.CDS.477, Flavobacterium_cheniae_CGMCC_16844__.RAST.CDS.651, Flavobacterium_cheniae_CGMCC_16844__.RAST.CDS.1540